# Prevotella intermedia KCOM 2838

Carbohydrate-active enzymes of this genome, by CAZy family (locus or protein name [GenBank protein]).
Taxonomy ID: 28131
Lineage: cellular organisms; Bacteria; Pseudomonadati; FCB group; Bacteroidota/Chlorobiota group; Bacteroidota; Bacteroidia; Bacteroidales; Prevotellaceae; Prevotella
Glycoside Hydrolases (GH) in 20 proteins; GlycosylTransferases (GT) in 35 proteins; Carbohydrate Esterases (CE) in 3 proteins; Carbohydrate-Binding Modules (CBM) in 4 proteins

GH13
  CTM63_06670 [ATV28839.1]
  CTM63_06665 (PulA) [ATV28838.1]
  CTM63_03780 [ATV28329.1]
  CTM63_06810 [ATV28867.1]
  CTM63_02135 [ATV28043.1]
GH23
  CTM63_06415 [ATV28794.1]
GH24
  CTM63_04040 [ATV28373.1]
  CTM63_11725 [ATV29848.1]
  CTM63_07920 [ATV29060.1]
  CTM63_11310 [ATV29774.1]
  CTM63_11310 [ATV29774.1]
GH25
  CTM63_01230 [ATV27877.1]
  CTM63_02795 [ATV28153.1]
  CTM63_02960 [ATV28184.1]
GH29
  CTM63_02830 [ATV28159.1]
GH32
  CTM63_06635 [ATV28832.1]
GH57
  CTM63_02205 [ATV28056.1]
GH73+CBM50
  CTM63_10000 [ATV29556.1]
GH97
  CTM63_06660 [ATV28837.1]
GH133
  CTM63_02195 [ATV28054.1]
GT2
  CTM63_04660 [ATV29369.1]
  CTM63_01775 [ATV27978.1]
  CTM63_07060 [ATV28912.1]
  CTM63_02470 [ATV28095.1]
  CTM63_04655 [ATV28478.1]
  CTM63_02340 [ATV28079.1]
  CTM63_02080 (fragment) [ATV28033.1]
  CTM63_08305 [ATV29131.1]
  CTM63_04945 [ATV28530.1]
  CTM63_03490 [ATV28278.1]
  CTM63_03470 [ATV28274.1]
  CTM63_06995 [ATV29397.1]
  CTM63_07615 [ATV29007.1]
  CTM63_03590 [ATV28294.1]
  CTM63_04645 [ATV28476.1]
GT3
  CTM63_07300 [ATV28954.1]
GT4
  CTM63_03455 [ATV28271.1]
  CTM63_03460 [ATV28272.1]
  CTM63_07055 [ATV29399.1]
  CTM63_02200 [ATV28055.1]
GT5
  CTM63_09470 (fragment) [ATV29469.1]
GT19
  CTM63_06440 (LpxB) [ATV28799.1]
GT28
  CTM63_07160 (MurG) [ATV28930.1]
GT30
  CTM63_00600 [ATV27768.1]
GT35
  CTM63_07295 [ATV28953.1]
GT51
  CTM63_04295 [ATV28415.1]
  CTM63_04360 [ATV28428.1]
  CTM63_09825 [ATV29942.1]
GT119
  CTM63_05855 [ATV28693.1]
  CTM63_07150 [ATV28928.1]
GT122
  CTM63_03480 [ATV28276.1]
GTnc
  CTM63_04480 [ATV28447.1]
  CTM63_04485 [ATV28448.1]
  CTM63_03485 [ATV28277.1]
  CTM63_04940 [ATV28529.1]
CE4
  CTM63_09360 [ATV29448.1]
CE6
  CTM63_01225 [ATV27876.1]
CE11
  CTM63_04345 [ATV28425.1]
CBM20+GH77
  CTM63_06655 [ATV28836.1]
CBM50
  CTM63_06885 [ATV28881.1]
  CTM63_04730 [ATV28491.1]